GSTA5: predicted functional interactions
Reactome functional interaction network. Organism: Homo sapiens.

- GSTA5 has a predicted functional interaction (classifier score) with GSTA1 (0.92).